Organism: Homo sapiens

Components:
- ALOX5AP (Arachidonate 5-lipoxygenase-activating protein, UniProt P20292)
- FRA10AC1 (Protein FRA10AC1, UniProt Q70Z53)

hu.MAP: huMAP3_00177.1
Evidence: machine learning method evidence used in automatic assertion (ECO:0008004)

Complex: Predicted complex ALOX5AP-FRA10AC1
Complex Portal accession: CPX-18250